Organism: Natrarchaeobius oligotrophus. Proteins placed by automatic annotation (unreviewed entries).

Sub-pathway: L-homocysteine from S-adenosyl-L-homocysteine
Step 1 of 1: adenosylhomocysteinase (EC 3.13.2.1). Genes: ahcY (EA472_09010, A0A3N6MAI8)
  S-adenosyl-L-homocysteine + H2O = L-homocysteine + adenosine [RHEA:21708]

Pathway: L-homocysteine biosynthesis (amino-acid biosynthesis) in Natrarchaeobius oligotrophus.
